Carbohydrate-active enzymes of one genome, by CAZy family (locus or protein name [GenBank protein]).
Glycoside Hydrolases (GH) in 34 proteins; GlycosylTransferases (GT) in 80 proteins; Polysaccharide Lyases (PL) in 2 proteins; Carbohydrate Esterases (CE) in 3 proteins; Carbohydrate-Binding Modules (CBM) in 6 proteins

GH3 (2): ACR02O_11980 (NagZ) [XYS65038.1]; ACR02O_11305 [XYS69345.1]
GH5 (2): ACR02O_02540 [XYS67670.1]; ACR02O_20385 [XYS66651.1]
GH13 (1): ACR02O_20380 [XYS66650.1]
GH17 (2): ACR02O_01105 [XYS67394.1]; ACR02O_06485 [XYS68419.1]
GH17+GT2 (1): ACR02O_05355 [XYS68203.1]
GH19 (1): ACR02O_13985 [XYS65430.1]
GH23 (6): ACR02O_12600 [XYS65160.1]; ACR02O_05090 [XYS69438.1]; ACR02O_19110 [XYS66415.1]; ACR02O_06175 [XYS68357.1]; ACR02O_22055 [XYS66968.1]; ACR02O_23675 [XYS69700.1]
GH23+CBM50+CBM50+CBM50 (1): ACR02O_17010 [XYS66012.1]
GH30 (1): ACR02O_14295 [XYS65491.1]
GH57 (2): ACR02O_07615 [XYS68628.1]; ACR02O_07215 [XYS68549.1]
GH73 (1): ACR02O_06840 (FlgJ) [XYS68485.1]
GH77 (1): ACR02O_07220 (MalQ) [XYS68550.1]
GH103 (2): ACR02O_22060 (MltB) [XYS66969.1]; ACR02O_01955 (MltB) [XYS67559.1]
GH161 (1): ACR02O_14290 [XYS65490.1]
GHnc (5): ACR02O_23730 [XYS69711.1]; ACR02O_14890 [XYS65608.1]; ACR02O_23130 [XYS67177.1]; ACR02O_00715 [XYS67318.1]; ACR02O_05465 [XYS68224.1]
GT1 (6): ACR02O_16275 [XYS65873.1]; ACR02O_16290 [XYS65876.1]; ACR02O_16330 [XYS65884.1]; ACR02O_10070 [XYS69101.1]; ACR02O_05895 [XYS69444.1]; ACR02O_03425 (PssE) [XYS67840.1]
GT2 (25): ACR02O_09155 [XYS68925.1]; ACR02O_10825 [XYS69250.1]; ACR02O_12395 (PgaC) [XYS65120.1]; ACR02O_17230 [XYS66052.1]; ACR02O_15015 [XYS65633.1]; ACR02O_17180 [XYS66043.1]; ACR02O_12145 [XYS65071.1]; ACR02O_21040 [XYS66777.1]; ACR02O_00845 [XYS67343.1]; ACR02O_00635 [XYS67302.1]; ACR02O_01370 [XYS67444.1]; ACR02O_18085 [XYS66221.1]; ACR02O_10880 [XYS69261.1]; ACR02O_21025 [XYS66774.1]; ACR02O_17145 [XYS66036.1]; ACR02O_10850 [XYS69255.1]; ACR02O_17170 [XYS66041.1]; ACR02O_10835 [XYS69252.1]; ACR02O_20875 [XYS66747.1]; ACR02O_13670 [XYS65368.1]; ACR02O_21035 [XYS66776.1]; ACR02O_10845 [XYS69254.1]; ACR02O_04775 [XYS68094.1]; ACR02O_17225 [XYS66051.1]; ACR02O_04780 [XYS68095.1]
GT4 (23): ACR02O_12445 [XYS65130.1]; ACR02O_17165 [XYS66040.1]; ACR02O_17150 [XYS66037.1]; ACR02O_01395 [XYS67449.1]; ACR02O_10830 [XYS69251.1]; ACR02O_21370 [XYS66843.1]; ACR02O_12435 [XYS65128.1]; ACR02O_12430 [XYS65127.1]; ACR02O_21030 [XYS66775.1]; ACR02O_20370 [XYS66648.1]; ACR02O_10875 [XYS69260.1]; ACR02O_12450 [XYS65131.1]; ACR02O_12930 [XYS65224.1]; ACR02O_16325 [XYS65883.1]; ACR02O_10840 [XYS69253.1]; ACR02O_01360 [XYS67442.1]; ACR02O_21320 [XYS66833.1]; ACR02O_08240 (fragment) [XYS68749.1]; ACR02O_11165 [XYS69317.1]; ACR02O_01380 [XYS67446.1]; ACR02O_08205 [XYS68742.1]; ACR02O_21330 [XYS66835.1]; ACR02O_08235 [XYS68748.1]
GT5 (1): ACR02O_07200 (GlgA) [XYS68546.1]
GT9 (3): ACR02O_06705 (WaaC) [XYS68461.1]; ACR02O_04795 [XYS68098.1]; ACR02O_06710 (WaaF) (fragment) [XYS69446.1]
GT19 (1): ACR02O_09870 (LpxB) [XYS69063.1]
GT25 (1): ACR02O_04790 [XYS68097.1]
GT28 (1): ACR02O_04130 (MurG) [XYS67979.1]
GT30 (1): ACR02O_18285 (WaaA) [XYS66259.1]
GT35 (1): ACR02O_16930 [XYS65996.1]
GT41 (1): ACR02O_22205 [XYS66995.1]
GT51 (3): ACR02O_19040 (MrcB) [XYS66401.1]; ACR02O_04235 [XYS67998.1]; ACR02O_01760 (MtgA) [XYS67521.1]
GT74 (1): ACR02O_10855 [XYS69256.1]
GT81 (1): ACR02O_20400 [XYS66654.1]
GT84+GH189+GH94 (1): ACR02O_22615 [XYS67075.1]
GT105 (1): ACR02O_08260 [XYS68752.1]
GT119 (2): ACR02O_04135 (FtsW) [XYS67980.1]; ACR02O_22065 (RodA) [XYS66970.1]
GT121 (1): ACR02O_04785 [XYS68096.1]
GTnc (5): ACR02O_22045 [XYS66966.1]; ACR02O_21410 [XYS66851.1]; ACR02O_20005 [XYS66580.1]; ACR02O_08200 [XYS68741.1]; ACR02O_01385 [XYS67447.1]
PL12 (2): ACR02O_16320 [XYS65882.1]; ACR02O_16315 [XYS65881.1]
CE4 (1): ACR02O_18080 [XYS66220.1]
CE4+GH153 (1): ACR02O_12390 (PgaB) [XYS65119.1]
CE11 (1): ACR02O_04095 (LpxC) [XYS67973.1]
CBM48+GH13 (2): ACR02O_07605 (GlgX) [XYS68626.1]; ACR02O_07205 (GlgB) [XYS68547.1]
CBM50 (2): ACR02O_19860 [XYS66552.1]; ACR02O_18500 [XYS66301.1]
CBM51 (1): ACR02O_07965 [XYS68695.1]

This is Methylomonas sp. PHL2-19.